Pyrimidine salvage in Porphyromonas gingivalis W83

Genome GCF_000007585.1 (Bacteroidota); 7 of 11 orthologous groups present.

- Cdd, Cytidine deaminase (COG0295; EC 3.5.4.5): PG_RS00145 (WP_256821972.1, 167 aa)
  (1) cytidine + H2O + H(+) = uridine + NH4(+). (2) 2'-deoxycytidine + H2O + H(+) = 2'-deoxyuridine + NH4(+)
- SsnA, Cytosine deaminase (COG0402; EC 3.5.4.1): PG_RS02485 (WP_005874032.1, 424 aa)
  cytosine + H2O + H(+) = uracil + NH4(+)
- Upp, Uracil phosphoribosyltransferase (COG0035; EC 2.4.2.9): PG_RS03300 (WP_004585294.1, 216 aa)
  UMP + diphosphate = 5-phospho-alpha-D-ribose 1-diphosphate + uracil
- Udk, Uridine kinase (COG0572; EC 2.7.1.48): PG_RS07670 (WP_043876449.1, 549 aa), PG_RS07840 (WP_005873721.1, 207 aa)
  (1) uridine + ATP = UMP + ADP + H(+). (2) cytidine + ATP = CMP + ADP + H(+)
- NrdA, Ribonucleotide reductase alpha subunit (COG0209; EC 1.17.4.1): PG_RS05005 (WP_005873660.1, 850 aa)
  a 2'-deoxyribonucleoside 5'-diphosphate + [thioredoxin]-disulfide + H2O = a ribonucleoside 5'-diphosphate + [thioredoxin]-dithiol
- Tdk, Thymidine kinase (COG1435; EC 2.7.1.21): PG_RS04065 (WP_004584156.1, 204 aa)
  thymidine + ATP = dTMP + ADP + H(+)
- Udp, Uridine phosphorylase (COG2820; EC 2.4.2.3): PG_RS06045 (WP_005874312.1, 292 aa)
  uridine + phosphate = alpha-D-ribose 1-phosphate + uracil
Not found in this genome: PyrR (COG2065), DeoA (COG0213), NrdB (COG0208), URH1 (COG1957)
